Oxidative phosphorylation in Exophiala spinifera

Class: Energy metabolism. Proteins placed by automatic annotation (unreviewed entries).

Other members. Genes: PV08_11986 (A0A0D2ATP7), PV08_02994 (A0A0D2BJC7)
